EMBL GEMs Celeribacter marinus IMCC 12053: Transport, Inner Membrane
Organism: Celeribacter marinus IMCC 12053
102 reactions and 47 genes.
The model file names no subsystems; reactions are grouped by the subsystem or pathway that their identifiers have in BiGG, VMH, KEGG or MetaCyc, so a group may be only a fragment of its pathway.

1. 2-Acyl-sn-glycero-3-phosphatidate (n-C14:1) transporter via facilitated diffusion (periplasm) (2AGPA141tipp)
   2-tetradec-7-enoyl-sn-glycerol 3-phosphate [periplasm] → 2-tetradec-7-enoyl-sn-glycerol 3-phosphate [cytosol]

2. 2-Acyl-sn-glycero-3-phosphoethanolamine (n-C12:0) transporter via facilitated diffusion (periplasm) (2AGPE120tipp)
   2-Acyl-sn-glycero-3-phosphoethanolamine (n-C12:0) [periplasm] → 2-Acyl-sn-glycero-3-phosphoethanolamine (n-C12:0) [cytosol]

3. 2-Acyl-sn-glycero-3-phosphoethanolamine (n-C14:0) transporter via facilitated diffusion (periplasm) (2AGPE140tipp)
   2-Acyl-sn-glycero-3-phosphoethanolamine (n-C14:0) [periplasm] → 2-Acyl-sn-glycero-3-phosphoethanolamine (n-C14:0) [cytosol]

4. 2-Acyl-sn-glycero-3-phosphoethanolamine (n-C14:1) transporter via facilitated diffusion (periplasm) (2AGPE141tipp)
   2-Acyl-sn-glycero-3-phosphoethanolamine (n-C14:1) [periplasm] → 2-Acyl-sn-glycero-3-phosphoethanolamine (n-C14:1) [cytosol]

5. 2-Acyl-sn-glycero-3-phosphoethanolamine (n-C16:0) transporter via facilitated diffusion (periplasm) (2AGPE160tipp)
   2-Acyl-sn-glycero-3-phosphoethanolamine (n-C16:0) [periplasm] → 2-Acyl-sn-glycero-3-phosphoethanolamine (n-C16:0) [cytosol]

6. 2-Acyl-sn-glycero-3-phosphoethanolamine (n-C18:0) transporter via facilitated diffusion (periplasm) (2AGPE180tipp)
   2-Acyl-sn-glycero-3-phosphoethanolamine (n-C18:0) [periplasm] → 2-Acyl-sn-glycero-3-phosphoethanolamine (n-C18:0) [cytosol]

7. 2-Acyl-sn-glycero-3-phosphoethanolamine (n-C18:1) transporter via facilitated diffusion (periplasm) (2AGPE181tipp)
   2-Acyl-sn-glycero-3-phosphoethanolamine (n-C18:1) [periplasm] → 2-Acyl-sn-glycero-3-phosphoethanolamine (n-C18:1) [cytosol]

8. 3,4DHBZ1t LPAREN pp RPAREN (3_4DHBZ1t_pp)
   H+ [periplasm] + 3,4-Dihydroxybenzoate [periplasm] ⇌ H+ [cytosol] + 3,4-Dihydroxybenzoate [cytosol]

9. H+/Isovalerate symport (periplasm) (3MBt2pp)
   H+ [periplasm] + 3-Methylbutanoic acid [periplasm] → H+ [cytosol] + 3-Methylbutanoic acid [cytosol]
   Genes: WP_062219986.1

10. Na+/Isovalerate symport (periplasm) (3MBt4pp)
   Sodium [periplasm] + 3-Methylbutanoic acid [periplasm] → Sodium [cytosol] + 3-Methylbutanoic acid [cytosol]
   Genes: WP_062219986.1

11. 4 hydroxyphenylacetate transport in via proton symport periplasm (4HOXPACt2pp)
   H+ [periplasm] + 4-Hydroxyphenylacetate [periplasm] → H+ [cytosol] + 4-Hydroxyphenylacetate [cytosol]
   Genes: WP_062216638.1

12. Acetate reversible transport via proton symport (periplasm) (ACt2rpp)
   Acetate [periplasm] + H+ [periplasm] ⇌ Acetate [cytosol] + H+ [cytosol]
   Genes: WP_062219986.1

13. Na+/Acetate symport (periplasm) (ACt4pp)
   Acetate [periplasm] + Sodium [periplasm] ⇌ Acetate [cytosol] + Sodium [cytosol]
   Genes: WP_062219986.1

14. Adenosine transport in via proton symport (periplasm) (ADNt2pp)
   Adenosine [periplasm] + H+ [periplasm] ⇌ Adenosine [cytosol] + H+ [cytosol]

15. D-alanyl-D-alanine (DalaDala) transport via ABC system (periplasm) (ALAALAabcpp)
   ATP [cytosol] + H2O [cytosol] + D-Alanyl-D-alanine [periplasm] → ADP [cytosol] + D-Alanyl-D-alanine [cytosol] + H+ [cytosol] + Phosphate [cytosol]
   Genes: WP_062220458.1 and WP_062220462.1 and WP_062220464.1 and WP_062220466.1 and WP_062220468.1

16. L-aspartate transport via ABC system (periplasm) (ASPabcpp), EC 3.6.3.21
   ATP [cytosol] + H2O [cytosol] + L-Aspartate [periplasm] → ADP [cytosol] + L-Aspartate [cytosol] + H+ [cytosol] + Phosphate [cytosol]
   Genes: WP_062220423.1 and WP_062220425.1 and WP_062220426.1 and WP_062220428.1

17. Butyrate transport via proton symport, reversible (periplasm) (BUTt2rpp)
   Butyrate (n-C4:0) [periplasm] + H+ [periplasm] ⇌ Butyrate (n-C4:0) [cytosol] + H+ [cytosol]
   Genes: WP_062219986.1

18. Butyrate transport via sodium symport (periplasm) (BUTt4pp)
   Butyrate (n-C4:0) [periplasm] + Sodium [periplasm] → Butyrate (n-C4:0) [cytosol] + Sodium [cytosol]
   Genes: WP_062219986.1

19. Benzoate transport in via proton symport (periplasm) (BZt1pp)
   H+ [periplasm] + Benzoate [periplasm] → H+ [cytosol] + Benzoate [cytosol]
   Genes: WP_062217658.1

20. L-Cysteinylglycine (Cys-Gly) transport via ABC system (periplasm) (CGLYabcpp)
   ATP [cytosol] + H2O [cytosol] + Cys-Gly [periplasm] → ADP [cytosol] + Cys-Gly [cytosol] + H+ [cytosol] + Phosphate [cytosol]
   Genes: WP_062220458.1 and WP_062220462.1 and WP_062220464.1 and WP_062220466.1 and WP_062220468.1

21. CO2 transporter via diffusion (periplasm) (CO2tpp)
   CO2 [periplasm] ⇌ CO2 [cytosol]
   Genes: none (spontaneous)

22. D-alanine transport in via proton symport (periplasm) (DALAt2pp)
   D-Alanine [periplasm] + H+ [periplasm] → D-Alanine [cytosol] + H+ [cytosol]

23. D-arabinose transport via proton antiport (periplasm) (DARBt3ipp)
   H+ [periplasm] + D Arabinose [cytosol] → H+ [cytosol] + D Arabinose [periplasm]
   Genes: WP_062221076.1 or WP_082389115.1

24. 1-deoxy-d-xyluose transport (DXYLUDtpp)
   H+ [periplasm] + 1-deoxy-D-xylulose [periplasm] → 1-deoxy-D-xylulose [cytosol] + H+ [cytosol]

25. Ethanol reversible transport via diffusion (periplasm) (ETOHtrpp)
   Ethanol [periplasm] ⇌ Ethanol [cytosol]
   Genes: none (spontaneous)

26. Fatty-acid--CoA ligase (isobutanoate transport via vectoral Co-A coupling) (FACOAL40It2pp)
   ATP [cytosol] + Coenzyme A [cytosol] + H+ [periplasm] + Isobutyrate [periplasm] → AMP [cytosol] + H+ [cytosol] + Diphosphate [cytosol] + Isobutyryl-CoA [cytosol]

27. Enterochelin transport2 via ABC system periplasm (FEENTER2tpp)
   ATP [cytosol] + Enterochelin [cytosol] + H2O [cytosol] → ADP [cytosol] + H+ [cytosol] + Phosphate [cytosol] + Enterochelin [periplasm]
   Genes: WP_062221359.1

28. Formamide transport (FOAMtrpp)
   Formamide [cytosol] ⇌ Formamide [periplasm]

29. D-galactose transport via ABC system (periplasm) (GALabcpp), EC 3.6.3.17
   ATP [cytosol] + H2O [cytosol] + D-Galactose [periplasm] → ADP [cytosol] + D-Galactose [cytosol] + H+ [cytosol] + Phosphate [cytosol]
   Genes: WP_062219628.1 and WP_062220475.1 and WP_062221351.1

30. D-galacturonate transport via proton symport, reversible (periplasm) (GALURt2rpp)
   D-Galacturonate [periplasm] + H+ [periplasm] ⇌ D-Galacturonate [cytosol] + H+ [cytosol]

31. D-glucose transport via ABC system (periplasm) (GLCabcpp), EC 3.6.3.17
   ATP [cytosol] + H2O [cytosol] + D-Glucose [periplasm] → ADP [cytosol] + D-Glucose [cytosol] + H+ [cytosol] + Phosphate [cytosol]
   Genes: (WP_062219628.1 and WP_062220475.1 and WP_062221351.1) or (WP_062214923.1 and WP_062214924.1 and WP_062214926.1 and WP_062214928.1)

32. L-glutamate transport via ABC system (periplasm) (GLUabcpp), EC 3.6.3.21
   ATP [cytosol] + H2O [cytosol] + L-Glutamate [periplasm] → ADP [cytosol] + L-Glutamate [cytosol] + H+ [cytosol] + Phosphate [cytosol]
   Genes: WP_062220423.1 and WP_062220425.1 and WP_062220426.1 and WP_062220428.1

33. L-glutamate transport via proton symport, reversible (periplasm) (GLUt2rpp)
   L-Glutamate [periplasm] + H+ [periplasm] ⇌ L-Glutamate [cytosol] + H+ [cytosol]

34. Glycine betaine transport via ABC system (periplasm) (GLYBabcpp)
   ATP [cytosol] + H2O [cytosol] + Glycine betaine [periplasm] → ADP [cytosol] + Glycine betaine [cytosol] + H+ [cytosol] + Phosphate [cytosol]
   Genes: WP_062215064.1 and WP_062215066.1 and WP_062215068.1

35. Glycerol-3-phosphate : phosphate antiporter (periplasm) (GLYC3Pt6pp)
   Phosphate [cytosol] + Glycerol 3-phosphate [periplasm] → Glycerol 3-phosphate [cytosol] + Phosphate [periplasm]

36. Glycerol transport via channel (periplasm) (GLYCtpp)
   Glycerol [cytosol] ⇌ Glycerol [periplasm]
   Genes: none (spontaneous)

37. H2O transport via diffusion (periplasm) (H2Otpp)
   H2O [periplasm] ⇌ H2O [cytosol]
   Genes: none (spontaneous)

38. Hydrogen transport diffusion (periplasm) (H2tpp)
   H2 [periplasm] ⇌ H2 [cytosol]
   Genes: none (spontaneous)

39. L-histidine transport via ABC system (periplasm) (HISabcpp), EC 3.6.3.21
   ATP [cytosol] + H2O [cytosol] + L-Histidine [periplasm] → ADP [cytosol] + H+ [cytosol] + L-Histidine [cytosol] + Phosphate [cytosol]
   Genes: (WP_062220423.1 and WP_062220425.1 and WP_062220426.1 and WP_062220428.1) or (WP_062215374.1 and WP_062215376.1 and WP_062215378.1 and WP_062215380.1 and WP_082389012.1)

40. L-isoleucine transport via ABC system (periplasm) (ILEabcpp)
   ATP [cytosol] + H2O [cytosol] + L-Isoleucine [periplasm] → ADP [cytosol] + H+ [cytosol] + L-Isoleucine [cytosol] + Phosphate [cytosol]
   Genes: WP_062220423.1 and WP_062220425.1 and WP_062220426.1 and WP_062220428.1

41. KDO(2)-lipid IV A transport via ABC system (periplasm) (K2L4Aabcpp)
   ATP [cytosol] + H2O [cytosol] + KDO(2)-lipid IV(A) [cytosol] → ADP [cytosol] + H+ [cytosol] + Phosphate [cytosol] + KDO(2)-lipid IV(A) [periplasm]
   Genes: WP_062217236.1

42. Lactose transport via proton aniport (periplasm) (LCTSt3ipp)
   Lactose [cytosol] + H+ [periplasm] → H+ [cytosol] + Lactose [periplasm]
   Genes: WP_082389115.1

43. L-leucine transport via ABC system (periplasm) (LEUabcpp)
   ATP [cytosol] + H2O [cytosol] + L-Leucine [periplasm] → ADP [cytosol] + H+ [cytosol] + L-Leucine [cytosol] + Phosphate [cytosol]
   Genes: (WP_062220423.1 and WP_062220425.1 and WP_062220426.1 and WP_062220428.1) or (WP_062215374.1 and WP_062215376.1 and WP_062215378.1 and WP_062215380.1 and WP_082389012.1)

44. L-lysine transport out via proton antiport (cytoplasm to periplasm) (LYSt3pp)
   L-Lysine [cytosol] + H+ [periplasm] → H+ [cytosol] + L-Lysine [periplasm]
   Genes: WP_062216185.1

45. Methanol reversible transport via diffusion (periplasm) (MEOHtrpp)
   Methanol [periplasm] ⇌ Methanol [cytosol]
   Genes: none (spontaneous)

46. L-methionine transport via ABC system (periplasm) (METabcpp)
   ATP [cytosol] + H2O [cytosol] + L-Methionine [periplasm] → ADP [cytosol] + H+ [cytosol] + L-Methionine [cytosol] + Phosphate [cytosol]
   Genes: WP_062220423.1 and WP_062220425.1 and WP_062220426.1 and WP_062220428.1

47. Nitrate transport in via proton symport (periplasm) (NO3t2pp)
   H+ [periplasm] + Nitrate [periplasm] → H+ [cytosol] + Nitrate [cytosol]

48. Oxalate:Formate antiporter (periplasm) (OXFOt4pp)
   Formate [cytosol] + Oxalate [periplasm] ⇌ Oxalate [cytosol] + Formate [periplasm]

49. Phosphatidate transport via ABC system (n-C12:0, periplasm) (PA120abcpp)
   ATP [cytosol] + H2O [cytosol] + 1,2-didodecanoyl-sn-glycerol 3-phosphate [cytosol] → ADP [cytosol] + H+ [cytosol] + Phosphate [cytosol] + 1,2-didodecanoyl-sn-glycerol 3-phosphate [periplasm]
   Genes: WP_062217236.1

50. Phosphatidate transport via ABC system (n-C14:0, periplasm) (PA140abcpp)
   ATP [cytosol] + H2O [cytosol] + 1,2-ditetradecanoyl-sn-glycerol 3-phosphate [cytosol] → ADP [cytosol] + H+ [cytosol] + Phosphate [cytosol] + 1,2-ditetradecanoyl-sn-glycerol 3-phosphate [periplasm]
   Genes: WP_062217236.1

51. Phosphatidate transport via ABC system (n-C14:1, periplasm) (PA141abcpp)
   ATP [cytosol] + H2O [cytosol] + 1,2-ditetradec-7-enoyl-sn-glycerol 3-phosphate [cytosol] → ADP [cytosol] + H+ [cytosol] + Phosphate [cytosol] + 1,2-ditetradec-7-enoyl-sn-glycerol 3-phosphate [periplasm]
   Genes: WP_062217236.1

52. Phosphatidate transport via ABC system (n-C16:0, periplasm) (PA160abcpp)
   ATP [cytosol] + H2O [cytosol] + 1,2-dihexadecanoyl-sn-glycerol 3-phosphate [cytosol] → ADP [cytosol] + H+ [cytosol] + Phosphate [cytosol] + 1,2-dihexadecanoyl-sn-glycerol 3-phosphate [periplasm]
   Genes: WP_062217236.1

53. Phosphatidate transport via ABC system (n-C16:1, periplasm) (PA161abcpp)
   ATP [cytosol] + H2O [cytosol] + 1,2-dihexadec-9-enoyl-sn-glycerol 3-phosphate [cytosol] → ADP [cytosol] + H+ [cytosol] + Phosphate [cytosol] + 1,2-dihexadec-9-enoyl-sn-glycerol 3-phosphate [periplasm]
   Genes: WP_062217236.1

54. Phosphatidate transport via ABC system (n-C18:0, periplasm) (PA180abcpp)
   ATP [cytosol] + H2O [cytosol] + 1,2-dioctadecanoyl-sn-glycerol 3-phosphate [cytosol] → ADP [cytosol] + H+ [cytosol] + Phosphate [cytosol] + 1,2-dioctadecanoyl-sn-glycerol 3-phosphate [periplasm]
   Genes: WP_062217236.1

55. Phosphatidate transport via ABC system (n-C18:1, periplasm) (PA181abcpp)
   ATP [cytosol] + H2O [cytosol] + 1,2-dioctadec-11-enoyl-sn-glycerol 3-phosphate [cytosol] → ADP [cytosol] + H+ [cytosol] + Phosphate [cytosol] + 1,2-dioctadec-11-enoyl-sn-glycerol 3-phosphate [periplasm]
   Genes: WP_062217236.1

56. Phosphatidylethanolamine transport via ABC system (n-C12:0, periplasm) (PE120abcpp)
   ATP [cytosol] + H2O [cytosol] + Phosphatidylethanolamine (didodecanoyl, n-C12:0) [cytosol] → ADP [cytosol] + H+ [cytosol] + Phosphate [cytosol] + Phosphatidylethanolamine (didodecanoyl, n-C12:0) [periplasm]
   Genes: WP_062217236.1 or WP_062221052.1

57. Phosphatidylethanolamine transport via ABC system (n-C14:0, periplasm) (PE140abcpp)
   ATP [cytosol] + H2O [cytosol] + Phosphatidylethanolamine (ditetradecanoyl, n-C14:0) [cytosol] → ADP [cytosol] + H+ [cytosol] + Phosphate [cytosol] + Phosphatidylethanolamine (ditetradecanoyl, n-C14:0) [periplasm]
   Genes: WP_062217236.1

58. Phosphatidylethanolamine transport via ABC system (n-C14:1, periplasm) (PE141abcpp)
   ATP [cytosol] + H2O [cytosol] + Phosphatidylethanolamine (ditetradec-7-enoyl, n-C14:1) [cytosol] → ADP [cytosol] + H+ [cytosol] + Phosphate [cytosol] + Phosphatidylethanolamine (ditetradec-7-enoyl, n-C14:1) [periplasm]
   Genes: WP_062217236.1

59. Phosphatidylethanolamine transport via ABC system (n-C16:0, periplasm) (PE160abcpp)
   ATP [cytosol] + H2O [cytosol] + Phosphatidylethanolamine (dihexadecanoyl, n-C16:0) [cytosol] → ADP [cytosol] + H+ [cytosol] + Phosphate [cytosol] + Phosphatidylethanolamine (dihexadecanoyl, n-C16:0) [periplasm]
   Genes: WP_062217236.1 or WP_062221052.1

60. Phosphatidylethanolamine transport via ABC system (n-C18:0, periplasm) (PE180abcpp)
   ATP [cytosol] + H2O [cytosol] + Phosphatidylethanolamine (dioctadecanoyl, n-C18:0) [cytosol] → ADP [cytosol] + H+ [cytosol] + Phosphate [cytosol] + Phosphatidylethanolamine (dioctadecanoyl, n-C18:0) [periplasm]
   Genes: WP_062217236.1 or WP_062221052.1

61. Phosphatidylethanolamine transport via ABC system (n-C18:1, periplasm) (PE181abcpp)
   ATP [cytosol] + H2O [cytosol] + Phosphatidylethanolamine (dioctadec-11-enoyl, n-C18:1) [cytosol] → ADP [cytosol] + H+ [cytosol] + Phosphate [cytosol] + Phosphatidylethanolamine (dioctadec-11-enoyl, n-C18:1) [periplasm]
   Genes: WP_062217236.1 or WP_062221052.1

62. Phosphatidylglycerol transport via ABC system (n-C12:0, periplasm) (PG120abcpp)
   ATP [cytosol] + H2O [cytosol] + Phosphatidylglycerol (didodecanoyl, n-C12:0) [cytosol] → ADP [cytosol] + H+ [cytosol] + Phosphate [cytosol] + Phosphatidylglycerol (didodecanoyl, n-C12:0) [periplasm]
   Genes: WP_062217236.1

63. Phosphatidylglycerol transport via ABC system (n-C14:0, periplasm) (PG140abcpp)
   ATP [cytosol] + H2O [cytosol] + Phosphatidylglycerol (ditetradecanoyl, n-C14:0) [cytosol] → ADP [cytosol] + H+ [cytosol] + Phosphate [cytosol] + Phosphatidylglycerol (ditetradecanoyl, n-C14:0) [periplasm]
   Genes: WP_062217236.1

64. Phosphatidylglycerol transport via ABC system (n-C14:1, periplasm) (PG141abcpp)
   ATP [cytosol] + H2O [cytosol] + Phosphatidylglycerol (ditetradec-7-enoyl, n-C14:1) [cytosol] → ADP [cytosol] + H+ [cytosol] + Phosphate [cytosol] + Phosphatidylglycerol (ditetradec-7-enoyl, n-C14:1) [periplasm]
   Genes: WP_062217236.1

65. Phosphatidylglycerol transport via ABC system (n-C16:0, periplasm) (PG160abcpp)
   ATP [cytosol] + H2O [cytosol] + Phosphatidylglycerol (dihexadecanoyl, n-C16:0) [cytosol] → ADP [cytosol] + H+ [cytosol] + Phosphate [cytosol] + Phosphatidylglycerol (dihexadecanoyl, n-C16:0) [periplasm]
   Genes: WP_062217236.1

66. Phosphatidylglycerol transport via ABC system (n-C16:1, periplasm) (PG161abcpp)
   ATP [cytosol] + H2O [cytosol] + Phosphatidylglycerol (dihexadec-9-enoyl, n-C16:1) [cytosol] → ADP [cytosol] + H+ [cytosol] + Phosphate [cytosol] + Phosphatidylglycerol (dihexadec-9-enoyl, n-C16:1) [periplasm]
   Genes: WP_062217236.1

67. Phosphatidylglycerol transport via ABC system (n-C18:0, periplasm) (PG180abcpp)
   ATP [cytosol] + H2O [cytosol] + Phosphatidylglycerol (dioctadecanoyl, n-C18:0) [cytosol] → ADP [cytosol] + H+ [cytosol] + Phosphate [cytosol] + Phosphatidylglycerol (dioctadecanoyl, n-C18:0) [periplasm]
   Genes: WP_062217236.1

68. Phosphatidylglycerol transport via ABC system (n-C18:1, periplasm) (PG181abcpp)
   ATP [cytosol] + H2O [cytosol] + Phosphatidylglycerol (dioctadec-11-enoyl, n-C18:1) [cytosol] → ADP [cytosol] + H+ [cytosol] + Phosphate [cytosol] + Phosphatidylglycerol (dioctadec-11-enoyl, n-C18:1) [periplasm]
   Genes: WP_062217236.1

69. Phosphatidylglycerophosphate transport via ABC system (n-C12:0, periplasm) (PGP120abcpp)
   ATP [cytosol] + H2O [cytosol] + Phosphatidylglycerophosphate (didodecanoyl, n-C12:0) [cytosol] → ADP [cytosol] + H+ [cytosol] + Phosphate [cytosol] + Phosphatidylglycerophosphate (didodecanoyl, n-C12:0) [periplasm]
   Genes: WP_062217236.1 or WP_062221052.1

70. Phosphatidylglycerophosphate transport via ABC system (n-C14:0, periplasm) (PGP140abcpp)
   ATP [cytosol] + H2O [cytosol] + Phosphatidylglycerophosphate (ditetradecanoyl, n-C14:0) [cytosol] → ADP [cytosol] + H+ [cytosol] + Phosphate [cytosol] + Phosphatidylglycerophosphate (ditetradecanoyl, n-C14:0) [periplasm]
   Genes: WP_062217236.1

71. Phosphatidylglycerophosphate transport via ABC system (n-C14:1, periplasm) (PGP141abcpp)
   ATP [cytosol] + H2O [cytosol] + Phosphatidylglycerophosphate (ditetradec-7-enoyl, n-C14:1) [cytosol] → ADP [cytosol] + H+ [cytosol] + Phosphate [cytosol] + Phosphatidylglycerophosphate (ditetradec-7-enoyl, n-C14:1) [periplasm]
   Genes: WP_062217236.1

72. Phosphatidylglycerophosphate transport via ABC system (n-C16:0, periplasm) (PGP160abcpp)
   ATP [cytosol] + H2O [cytosol] + Phosphatidylglycerophosphate (dihexadecanoyl, n-C16:0) [cytosol] → ADP [cytosol] + H+ [cytosol] + Phosphate [cytosol] + Phosphatidylglycerophosphate (dihexadecanoyl, n-C16:0) [periplasm]
   Genes: WP_062217236.1 or WP_062221052.1

73. Phosphatidylglycerophosphate transport via ABC system (n-C16:1, periplasm) (PGP161abcpp)
   ATP [cytosol] + H2O [cytosol] + Phosphatidylglycerophosphate (dihexadec-9-enoyl, n-C16:1) [cytosol] → ADP [cytosol] + H+ [cytosol] + Phosphate [cytosol] + Phosphatidylglycerophosphate (dihexadec-9-enoyl, n-C16:1) [periplasm]
   Genes: WP_062217236.1 or WP_062221052.1

74. Phosphatidylglycerophosphate transport via ABC system (n-C18:0, periplasm) (PGP180abcpp)
   ATP [cytosol] + H2O [cytosol] + Phosphatidylglycerophosphate (dioctadecanoyl, n-C18:0) [cytosol] → ADP [cytosol] + H+ [cytosol] + Phosphate [cytosol] + Phosphatidylglycerophosphate (dioctadecanoyl, n-C18:0) [periplasm]
   Genes: WP_062217236.1 or WP_062221052.1

75. Phosphatidylglycerophosphate transport via ABC system (n-C18:1, periplasm) (PGP181abcpp)
   ATP [cytosol] + H2O [cytosol] + Phosphatidylglycerophosphate (dioctadec-11-enoyl, n-C18:1) [cytosol] → ADP [cytosol] + H+ [cytosol] + Phosphate [cytosol] + Phosphatidylglycerophosphate (dioctadec-11-enoyl, n-C18:1) [periplasm]
   Genes: WP_062217236.1 or WP_062221052.1

76. H+/Propionate symporter (periplasm) (PPAt2pp)
   H+ [periplasm] + Propionate (n-C3:0) [periplasm] → H+ [cytosol] + Propionate (n-C3:0) [cytosol]
   Genes: WP_062219986.1

77. Na+/Propionate symporter (periplasm) (PPAt4pp)
   Sodium [periplasm] + Propionate (n-C3:0) [periplasm] → Sodium [cytosol] + Propionate (n-C3:0) [cytosol]
   Genes: WP_062219986.1

78. L-proline transport via ABC system (periplasm) (PROabcpp)
   ATP [cytosol] + H2O [cytosol] + L-Proline [periplasm] → ADP [cytosol] + H+ [cytosol] + Phosphate [cytosol] + L-Proline [cytosol]
   Genes: (WP_062215064.1 and WP_062215066.1 and WP_062215068.1) or (WP_062220423.1 and WP_062220425.1 and WP_062220426.1 and WP_062220428.1) or (WP_062215374.1 and WP_062215376.1 and WP_062215378.1 and WP_062215380.1 and WP_082389012.1)

79. L-proline reversible transport via proton symport (periplasm) (PROt2rpp)
   H+ [periplasm] + L-Proline [periplasm] ⇌ H+ [cytosol] + L-Proline [cytosol]

80. L-Prolinylglycine (Pro-Gly) transport via ABC system (periplasm) (PROGLYabcpp)
   ATP [cytosol] + H2O [cytosol] + L-Prolinylglycine [periplasm] → ADP [cytosol] + H+ [cytosol] + Phosphate [cytosol] + L-Prolinylglycine [cytosol]
   Genes: WP_062220458.1 and WP_062220462.1 and WP_062220464.1 and WP_062220466.1 and WP_062220468.1

81. Pyruvate reversible transport via proton symport (periplasm) (PYRt2rpp)
   H+ [periplasm] + Pyruvate [periplasm] ⇌ H+ [cytosol] + Pyruvate [cytosol]
   Genes: WP_062219986.1

82. Pyruvate transport via sodium symport (PYRt4pp)
   Sodium [periplasm] + Pyruvate [periplasm] → Sodium [cytosol] + Pyruvate [cytosol]
   Genes: WP_062219986.1

83. D-ribose transport via ABC system (periplasm) (RIBabcpp), EC 3.6.3.17
   ATP [cytosol] + H2O [cytosol] + D-Ribose [periplasm] → ADP [cytosol] + H+ [cytosol] + Phosphate [cytosol] + D-Ribose [cytosol]
   Genes: WP_062219160.1 or (WP_062215266.1 and WP_062215542.1 and WP_062218532.1 and WP_062220477.1)

84. Salmochelin S4 transport via ABC system periplasm (SALCHS4abcpp)
   ATP [cytosol] + H2O [cytosol] + Salmochelin-S4 [cytosol] → ADP [cytosol] + H+ [cytosol] + Phosphate [cytosol] + Salmochelin-S4 [periplasm]
   Genes: WP_062221359.1

85. Taurine transport via ABC system (periplasm) (TAURabcpp), EC 3.6.3.36
   ATP [cytosol] + H2O [cytosol] + Taurine [periplasm] → ADP [cytosol] + H+ [cytosol] + Phosphate [cytosol] + Taurine [cytosol]

86. UHBZ1t LPAREN pp RPAREN (UHBZ1t_pp)
   H+ [periplasm] + 4-Hydroxybenzoate [periplasm] ⇌ 4-Hydroxybenzoate [cytosol] + H+ [cytosol]

87. Urea transport via facilitate diffusion (periplasm) (UREAtpp)
   Urea [periplasm] ⇌ Urea [cytosol]

88. Uridine transport in via proton symport (periplasm) (URIt2pp)
   H+ [periplasm] + Uridine [periplasm] ⇌ H+ [cytosol] + Uridine [cytosol]

89. L-valine transport via ABC system (periplasm) (VALabcpp)
   ATP [cytosol] + H2O [cytosol] + L-Valine [periplasm] → ADP [cytosol] + H+ [cytosol] + Phosphate [cytosol] + L-Valine [cytosol]
   Genes: WP_062220423.1 and WP_062220425.1 and WP_062220426.1 and WP_062220428.1

90. D-xylose transport via ABC system (periplasm) (XYLabcpp)
   ATP [cytosol] + H2O [cytosol] + D-Xylose [periplasm] → ADP [cytosol] + H+ [cytosol] + Phosphate [cytosol] + D-Xylose [cytosol]
   Genes: WP_062214942.1 and WP_062216671.1 and WP_062216674.1

91. L-arabinose transport via proton symport (periplasm) (ARBt2rpp)
   L-Arabinose [periplasm] + H+ [periplasm] ⇌ L-Arabinose [cytosol] + H+ [cytosol]

92. L-arabinose transport via proton antiport (periplasm) (ARBt3ipp)
   L-Arabinose [cytosol] + H+ [periplasm] → H+ [cytosol] + L-Arabinose [periplasm]
   Genes: WP_082389115.1

93. L-arginine transport via ABC system (periplasm) (ARGabcpp), EC 3.6.3.21
   ATP [cytosol] + H2O [cytosol] + L-Arginine [periplasm] → ADP [cytosol] + L-Arginine [cytosol] + H+ [cytosol] + Phosphate [cytosol]
   Genes: WP_062220423.1 and WP_062220425.1 and WP_062220426.1 and WP_062220428.1

94. L-arginine transport out via proton antiport (cytoplasm to periplasm) (ARGt3pp)
   L-Arginine [cytosol] + H+ [periplasm] → H+ [cytosol] + L-Arginine [periplasm]
   Genes: WP_062216185.1

95. L-cysteine uptake via ABC system (periplasm) (CYSabcpp), EC 3.6.3.21
   ATP [cytosol] + H2O [cytosol] + L-Cysteine [periplasm] → ADP [cytosol] + L-Cysteine [cytosol] + H+ [cytosol] + Phosphate [cytosol]

96. L-cysteine export via facilitated transport (CYStpp)
   L-Cysteine [cytosol] → L-Cysteine [periplasm]
   Genes: WP_062219450.1 or WP_062220450.1

97. Indole transport via proton symport, irreversible (periplasm) (INDOLEt2pp)
   H+ [cytosol] + Indole [cytosol] → H+ [periplasm] + Indole [periplasm]
   Genes: WP_062216944.1 or (WP_062214983.1 and WP_062220456.1)

98. Indole transport via proton symport, reversible (periplasm) (INDOLEt2rpp)
   H+ [periplasm] + Indole [periplasm] ⇌ H+ [cytosol] + Indole [cytosol]

99. Melibiose transport in via symport (periplasm) (MELIBt2pp)
   H+ [periplasm] + Melibiose [periplasm] → H+ [cytosol] + Melibiose [cytosol]

100. Melibiose transport in via antiport (periplasm) (MELIBt3ipp)
   Melibiose [cytosol] + H+ [periplasm] → H+ [cytosol] + Melibiose [periplasm]
   Genes: WP_082389115.1

101. L-threonine efflux transport via proton antiport (periplasm) (THRt2pp)
   L-Threonine [cytosol] + H+ [periplasm] → H+ [cytosol] + L-Threonine [periplasm]
   Genes: WP_062218821.1

102. L-threonine reversible transport via proton symport (periplasm) (THRt2rpp)
   H+ [periplasm] + L-Threonine [periplasm] ⇌ H+ [cytosol] + L-Threonine [cytosol]